One subsystem of AGORA2 Brachyspira aalborgi PC390II, a genome-scale metabolic model of Brachyspira aalborgi PC390II, version 2.01: 5 reactions and 12 genes.

1. b-galactosidase, EC 3.2.1.23
   H2O + Lactose -> D-Galactose + D-glucose  (cytosol)
   Genes: Brachyspira_aalborgi_PC390II__.RAST.CDS.899

2. Galactokinase, EC 2.7.1.6
   ATP + D-Galactose -> ADP + D-galactopyranose 1-phosphate + H+  (cytosol)
   Genes: Brachyspira_aalborgi_PC390II__.RAST.CDS.1500 or Brachyspira_aalborgi_PC390II__.RAST.CDS.123

3. Galactose-1-Phosphate Uridylyltransferase, EC 2.7.7.10, 2.7.7.64
   D-galactopyranose 1-phosphate + H+ + UTP <-> Diphosphate + UDP-D-galactose(2-)  (cytosol)
   Genes: Brachyspira_aalborgi_PC390II__.RAST.CDS.41 or Brachyspira_aalborgi_PC390II__.RAST.CDS.736

4. UDPglucose 4-Epimerase, EC 5.1.3.2
   UDPglucose <-> UDP-D-galactose(2-)  (cytosol)
   Genes: Brachyspira_aalborgi_PC390II__.RAST.CDS.1339 or Brachyspira_aalborgi_PC390II__.RAST.CDS.1007 or Brachyspira_aalborgi_PC390II__.RAST.CDS.1801 or Brachyspira_aalborgi_PC390II__.RAST.CDS.779 or Brachyspira_aalborgi_PC390II__.RAST.CDS.1802 or Brachyspira_aalborgi_PC390II__.RAST.CDS.798 or Brachyspira_aalborgi_PC390II__.RAST.CDS.673

5. UDPglucose-Hexose-1-Phosphate Uridylyltransferase, EC 2.7.7.12
   D-galactopyranose 1-phosphate + UDPglucose <-> D-Glucose 1-phosphate + UDP-D-galactose(2-)  (cytosol)

Genes: Brachyspira_aalborgi_PC390II__.RAST.CDS.1500, Brachyspira_aalborgi_PC390II__.RAST.CDS.123, Brachyspira_aalborgi_PC390II__.RAST.CDS.41, Brachyspira_aalborgi_PC390II__.RAST.CDS.736, Brachyspira_aalborgi_PC390II__.RAST.CDS.899, Brachyspira_aalborgi_PC390II__.RAST.CDS.1339, Brachyspira_aalborgi_PC390II__.RAST.CDS.1007, Brachyspira_aalborgi_PC390II__.RAST.CDS.1801, Brachyspira_aalborgi_PC390II__.RAST.CDS.779, Brachyspira_aalborgi_PC390II__.RAST.CDS.1802, Brachyspira_aalborgi_PC390II__.RAST.CDS.798, Brachyspira_aalborgi_PC390II__.RAST.CDS.673

Subsystem: Galactose metabolism